Organism: Rattus norvegicus (translated from human by orthology)

Regulation collected from pathway and interaction resources:
Timp1 (Metalloproteinase inhibitor 1) acts on [this gene product] [CellTalkDB, Cellinker, EMBRACE, Fantom5, HINT, HPRD, IntAct, Lit-BM-17, Ramilowski2015, SPIKE, STRING, connectomeDB2020, iTALK; PMID 16917503, 28030805, 29523123]
A0A023IKG5 acts on [this gene product] [Cellinker, HPRD; PMID 21428930, 9759843]
Ambn (Ameloblastin) acts on [this gene product] [connectomeDB2020; PMID 17708745, 21149578]
A6KKJ6 acts on [this gene product] [connectomeDB2020; PMID 17708745]
Amelx (Amelogenin, X isoform) acts on [this gene product] [connectomeDB2020; PMID 17708745]
Itga3 acts on [this gene product] [Cellinker; PMID 7629079]
Itga6 acts on [this gene product] [Cellinker, HPRD; PMID 7629079]
Signalling regulators without a cited paper, each acts on [this gene product]: B7SCI8 [PhosphoPoint]
A0A0G2JSI8 regulates transcription of [this gene product] [HTRIdb; PMID 20610535]
Myc (Myc proto-oncogene protein) induces transcription of [this gene product] [DoRothEA-A, HTRI, HTRIdb, JASPAR, RegNetwork, TRED, DoRothEA confidence A; PMID 12695333]
Binding partners, no direction known: Tsc1 [InnateDB, SPIKE; PMID 17355907]

Target: A0A8I6GFY5
Identifier: A0A8I6GFY5